Organism: Bartonella grahamii as4aup. Proteins placed by automatic annotation (unreviewed entries).

Sub-pathway: AMP from IMP
Step 1 of 2: adenylosuccinate synthase (EC 6.3.4.4). Genes: purA (Bgr_03860, C6AC13)
  IMP + L-aspartate + GTP = N(6)-(1,2-dicarboxyethyl)-AMP + GDP + phosphate + 2 H(+) [RHEA:15753]
Step 2 of 2: adenylosuccinate lyase (EC 4.3.2.2). Genes: purB (Bgr_11960, C6AE34)
  (2S)-2-[5-amino-1-(5-phospho-beta-D-ribosyl)imidazole-4-carboxamido]succinate = 5-amino-1-(5-phospho-beta-D-ribosyl)imidazole-4-carboxamide + fumarate [RHEA:23920]
  N(6)-(1,2-dicarboxyethyl)-AMP = fumarate + AMP [RHEA:16853]

Pathway: AMP biosynthesis via de novo pathway (purine metabolism) in Bartonella grahamii as4aup.
